IMP biosynthesis via salvage pathway in Mangrovactinospora gilvigrisea

Class: Purine metabolism. Proteins placed by automatic annotation (unreviewed entries).

Sub-pathway: IMP from hypoxanthine
Step 1 of 1: hypoxanthine phosphoribosyltransferase (EC 2.4.2.8). Genes: BIV57_14080 (A0A1J7C5M6)
  GMP + diphosphate = guanine + 5-phospho-alpha-D-ribose 1-diphosphate [RHEA:25424]
  IMP + diphosphate = hypoxanthine + 5-phospho-alpha-D-ribose 1-diphosphate [RHEA:17973]
